# Pentose phosphate pathway - Aeromonas encheleia
KEGG pathway ael00030
Organism: Aeromonas encheleia (Prokaryotes > Bacteria > other Gammaproteobacteria > Aeromonas)
The steps and any description are KEGG's general ones. This genome's genes are matched to them by orthology.
Class: Metabolism > Carbohydrate metabolism

The pentose phosphate pathway is a process of glucose turnover that produces NADPH as reducing equivalents and pentoses as essential parts of nucleotides. There are two different phases in the pathway. One is irreversible oxidative phase in which glucose-6P is converted to ribulose-5P by oxidative decarboxylation, and NADPH is generated. The other is reversible non-oxidative phase in which phosphorylated sugars are interconverted to generate xylulose-5P, ribulose-5P, and ribose-5P. Phosphoribosyl pyrophosphate (PRPP) formed from ribose-5P is an activated compound used in the biosynthesis of histidine and purine/pyrimidine nucleotides. This pathway map also shows the Entner-Doudoroff pathway where 6-P-gluconate is dehydrated and then cleaved into pyruvate and glyceraldehyde-3P.

## Pentose phosphate pathway, non-oxidative phase, fructose-6P => ribose-5P (module M00007, complete in this genome)
Step 1: D-Fructose 6-phosphate + D-Glyceraldehyde 3-phosphate <=> D-Erythrose 4-phosphate + D-Xylulose 5-phosphate (R01067, EC 2.2.1.1). Catalysed by transketolase: tkt (NCTC12917_01190).
Step 2: D-Erythrose 4-phosphate + D-Fructose 6-phosphate <=> Sedoheptulose 7-phosphate + D-Glyceraldehyde 3-phosphate. Sedoheptulose 7-phosphate + D-Glyceraldehyde 3-phosphate <=> D-Erythrose 4-phosphate + D-Fructose 6-phosphate (R08575, EC 2.2.1.2). Catalysed by transaldolase: tal (NCTC12917_01178).
Step 3: Sedoheptulose 7-phosphate + D-Glyceraldehyde 3-phosphate <=> D-Ribose 5-phosphate + D-Xylulose 5-phosphate (R01641, EC 2.2.1.1). Catalysed by transketolase: tkt.
Step 4: D-Xylulose 5-phosphate <=> D-Ribulose 5-phosphate. D-Ribulose 5-phosphate <=> D-Xylulose 5-phosphate (R01529, EC 5.1.3.1). Catalysed by ribulose-phosphate 3-epimerase: rpe (NCTC12917_01134).
Step 5: D-Ribulose 5-phosphate <=> D-Ribose 5-phosphate. D-Ribose 5-phosphate <=> D-Ribulose 5-phosphate (R01056, EC 5.3.1.6). Catalysed by ribose 5-phosphate isomerase A: rpiA (NCTC12917_02561).

## Pentose phosphate pathway (Pentose phosphate cycle) (module M00004, partly present)
Step 1: beta-D-Glucose 6-phosphate => D-Glucono-1,5-lactone 6-phosphate. Reaction R02736 or R10907. No gene is listed for this step.
Step 2: D-Glucono-1,5-lactone 6-phosphate => 6-Phospho-D-gluconate. D-Glucono-1,5-lactone 6-phosphate + H2O <=> 6-Phospho-D-gluconate (R02035, EC 3.1.1.31). Catalysed by 6-phosphogluconolactonase: pgl (NCTC12917_02999).
Step 3: 6-Phospho-D-gluconate => D-Ribulose 5-phosphate. Reaction R01528 or R10221. No gene is listed for this step.
Step 4: D-Ribulose 5-phosphate <=> D-Xylulose 5-phosphate. Reaction R01529 (rpe), as in step 4 of module M00007.
Step 5: From the product of step 3: D-Ribulose 5-phosphate <=> D-Ribose 5-phosphate. Reaction R01056 (rpiA), as in step 5 of module M00007.
Step 6: D-Ribose 5-phosphate + D-Xylulose 5-phosphate <=> Sedoheptulose 7-phosphate + D-Glyceraldehyde 3-phosphate. Reaction R01641 (tkt), as in step 3 of module M00007.
Step 7: Sedoheptulose 7-phosphate + D-Glyceraldehyde 3-phosphate <=> D-Erythrose 4-phosphate + D-Fructose 6-phosphate. Reaction R08575 (tal), as in step 2 of module M00007.
Step 8: D-Erythrose 4-phosphate + D-Xylulose 5-phosphate <=> D-Fructose 6-phosphate + D-Glyceraldehyde 3-phosphate. Reaction R01067 (tkt), as in step 1 of module M00007.
Step 9: D-Fructose 6-phosphate <=> alpha-D-Glucose 6-phosphate. alpha-D-Glucose 6-phosphate <=> D-Fructose 6-phosphate (R13199, EC 5.3.1.9). Catalysed by glucose-6-phosphate isomerase: pgi (NCTC12917_00070).
Step 10: alpha-D-Glucose 6-phosphate <=> beta-D-Glucose 6-phosphate (R02739, EC 5.3.1.9). Catalysed by glucose-6-phosphate isomerase: pgi.

## Entner-Doudoroff pathway, glucose-6P => glyceraldehyde-3P + pyruvate (module M00008, partly present)
Step 1: beta-D-Glucose 6-phosphate => D-Glucono-1,5-lactone 6-phosphate. Reaction R02736. No gene is listed for this step.
Step 2: D-Glucono-1,5-lactone 6-phosphate => 6-Phospho-D-gluconate. Reaction R02035 (pgl), as in step 2 of module M00004.
Step 3: 6-Phospho-D-gluconate => 2-Dehydro-3-deoxy-6-phospho-D-gluconate. 6-Phospho-D-gluconate <=> 2-Dehydro-3-deoxy-6-phospho-D-gluconate + H2O (R02036, EC 4.2.1.12). Catalysed by phosphogluconate dehydratase: edd (NCTC12917_04045).
Step 4: 2-Dehydro-3-deoxy-6-phospho-D-gluconate <=> D-Glyceraldehyde 3-phosphate + Pyruvate (R05605, EC 4.1.2.14). Catalysed by 2-dehydro-3-deoxyphosphogluconate aldolase / (4S)-4-hydroxy-2-oxoglutarate aldolase: eda_1 (NCTC12917_01796), eda_2 (NCTC12917_04044).

## Further reactions
  D-Fructose 6-phosphate => D-Fructose 1,6-bisphosphate. ATP + D-Fructose 6-phosphate <=> ADP + D-Fructose 1,6-bisphosphate (R00756, EC 2.7.1.11). Catalysed by 6-phosphofructokinase 1: pfkA (NCTC12917_02231).
  D-Ribose 5-phosphate <=> 5-Phospho-alpha-D-ribose 1-diphosphate. ATP + D-Ribose 5-phosphate <=> AMP + 5-Phospho-alpha-D-ribose 1-diphosphate (R01049, EC 2.7.6.1). Catalysed by ribose-phosphate pyrophosphokinase: prs (NCTC12917_01164).
  2-Dehydro-3-deoxy-D-gluconate => 2-Dehydro-3-deoxy-6-phospho-D-gluconate. ATP + 2-Dehydro-3-deoxy-D-gluconate <=> ADP + 2-Dehydro-3-deoxy-6-phospho-D-gluconate (R01541, EC 2.7.1.45). Catalysed by 2-dehydro-3-deoxygluconokinase: ydjH (NCTC12917_01797).
  D-Fructose 1,6-bisphosphate => D-Fructose 6-phosphate. D-Fructose 1,6-bisphosphate + H2O <=> D-Fructose 6-phosphate + Orthophosphate (R00762, EC 3.1.3.11). Catalysed by fructose-1,6-bisphosphatase II: glpX (NCTC12917_00376); fructose-1,6-bisphosphatase I: fbp (NCTC12917_01891).
  alpha-D-Glucose 6-phosphate <=> beta-D-Fructose 6-phosphate (R02740, EC 5.3.1.9). Catalysed by glucose-6-phosphate isomerase: pgi.
  D-Gluconic acid => 6-Phospho-D-gluconate. ATP + D-Gluconic acid <=> ADP + 6-Phospho-D-gluconate (R01737, EC 2.7.1.12). Catalysed by gluconokinase: aroK-1 (NCTC12917_04046).
  D-Ribose <=> D-Ribose 5-phosphate. ATP + D-Ribose <=> ADP + D-Ribose 5-phosphate (R01051, EC 2.7.1.15). Catalysed by ribokinase: rbsK (NCTC12917_02169).
  alpha-D-Ribose 1-phosphate <=> D-Ribose 5-phosphate (R01057, EC 5.4.2.2, 5.4.2.7). Catalysed by phosphoglucomutase: pgm (NCTC12917_01397); phosphopentomutase: deoB (NCTC12917_00546).
  2-Deoxy-D-ribose 1-phosphate <=> 2-Deoxy-D-ribose 5-phosphate (R02749, EC 5.4.2.7). Catalysed by phosphopentomutase: deoB.
  2-Deoxy-D-ribose 5-phosphate <=> D-Glyceraldehyde 3-phosphate. 2-Deoxy-D-ribose 5-phosphate <=> D-Glyceraldehyde 3-phosphate + Acetaldehyde (R01066, EC 4.1.2.4). Catalysed by deoxyribose-phosphate aldolase: deoC-2 (NCTC12917_00544).
  Deoxyribose <=> 2-Deoxy-D-ribose 5-phosphate. 2-Deoxy-D-ribose 5-phosphate + ADP <=> Deoxyribose + ATP (R02750, EC 2.7.1.15). Catalysed by ribokinase: rbsK.

## Modules complete in this genome
  PRPP biosynthesis, ribose-5P => PRPP (M00005)
  Pentose phosphate pathway, non-oxidative phase, fructose-6P => ribose-5P (M00007)
